Severe drought

Organism: Daucus carota
Source: Plant Reactome R-DCA-9928831

Inferred computationally, by protein orthology, from the curated rice pathway; names of forms and residue numbers follow that pathway's proteins.

Part of: Flowering under drought stress

Steps (the source gives no order; links and order are inferred where one step's product is used by another):

Step 1. Expression of RCN1
Outputs: Homologues of RCN1
Takes place in: nucleoplasm
Where:
  Homologues of RCN1 = any of LOC108213345, LOC108208327
Next: step 2

Step 2. Translocation of RCN1
Inputs: Homologues of RCN1 [nucleoplasm]
Outputs: Homologues of RCN1 [cytosol]
Next: step 3

Step 3. Formation of RCN:14-3-3 tetramer
Inputs: 2 LOC108196513 + 2 Homologues of RCN1
Outputs: RCN:14-3-3 tetramer
Takes place in: cytosol
Where:
  RCN:14-3-3 tetramer = complex of 2 LOC108196513, 2 Homologues of RCN1
Next: step 4

Step 4. Translocation of RCN:14-3-3 tetramer
Inputs: RCN:14-3-3 tetramer [cytosol]
Outputs: RCN:14-3-3 tetramer [nucleoplasm]

Step 5. Expression of ABF1
Outputs: Homologues of ABF1
Takes place in: nucleoplasm
Where:
  Homologues of ABF1 = any of LOC108224499, LOC108202361

Members (5): LOC108196513, LOC108202361, LOC108208327, LOC108213345, LOC108224499